Fatty acid elongation in Plasmodium vivax (strain Salvador I)
Subsystem of Path2Models BMID000000140658, a genome-scale metabolic model of Plasmodium vivax (strain Salvador I). It holds 5 reactions and 7 genes.
The model assigns no subsystems; reactions are grouped by the KEGG pathway of their KEGG reaction, so a group may be only a fragment of its pathway. Arrows are two-way because the pipeline did not curate directions.

- H(+) + NADPH + 3-oxo-fatty acyl-CoA <-> NADP(+) + (R)-3-hydroxyacyl-CoA in the intracellular. (3R)-3-Hydroxyacyl-CoA:NADP+ oxidoreductase (EC 1.1.1.330, 1.1.1.36), encoded by PVX_090140. KEGG R01779.
- H(+) + trans-2,3-didehydroacyl-CoA + NADPH <-> acyl-CoA + NADP(+) in the intracellular. acyl-CoA:NADP+ 2-oxidoreductase (EC 1.3.1.37, 1.3.1.38, 1.3.1.8, 1.3.1.93), encoded by PVX_092410. KEGG R00385, R00387.
- H2O + trans-2,3-didehydroacyl-CoA <-> (S)-3-hydroxyacyl-CoA in the intracellular. (3S)-3-Hydroxyacyl-CoA hydro-lyase (EC 4.2.1.134, 4.2.1.17, 4.2.1.74), encoded by PVX_082515. KEGG R02685.
- CoA + 3-oxohexanoyl-CoA <-> acetyl-CoA(4-) + butanoyl-CoA in the intracellular. butanoyl-CoA:acetyl-CoA C-butanoyltransferase (EC 2.3.1.155, 2.3.1.16, 2.3.1.9), encoded by PVX_117935. KEGG R01177.
- H2O + palmitoyl-CoA <-> H(+) + palmitate + CoA in the intracellular. Palmitoyl-CoA hydrolase (EC 3.1.2.2, 3.1.2.22), encoded by PVX_002785 or PVX_079990 or PVX_100890. KEGG R01274.

Genes: PVX_090140, PVX_092410, PVX_082515, PVX_117935, PVX_002785, PVX_079990, PVX_100890